Clusters of the STRING functional association network
Organism: Flavonifractor plautii
Each line gives the genes, then the name.

ANU41757.1, kbaY, ANU42425.1, ANU42426.1, ANU42815.1 -> KDPG/KHG aldolase, and Fructose-bisphosphate aldolase class-II
ANU39597.1, ANU39662.1, ANU39738.1, ANU39739.1, ANU40541.1, ANU40670.1, glmS, nagB, ANU41013.1, hprK, glmM, ANU41750.1, ANU41752.1, ANU42669.1, ANU42841.1 -> Mixed, incl. Amino sugar metabolic process, and Periplasmic binding protein-like domain
ANU39738.1, ANU39739.1, glmS, nagB, ANU41013.1, ANU41752.1 -> N-acetylglucosamine metabolic process, and GlmS/FrlB, SIS domain 2
ANU39662.1, ANU40541.1, ANU40670.1, hprK, ANU41750.1, ANU42669.1, ANU42841.1 -> Mixed, incl. Periplasmic binding protein-like domain, and Phosphocarrier protein HPr-like
ANU39958.1, ANU39959.1, ANU40324.1, glgA, ANU40326.1, glgC, glgB, ANU40929.1, ANU40934.1, ANU41017.1, ANU41018.1, ANU42127.1, ANU42242.1, ANU42346.1, ANU42369.1, ANU42649.1, ANU42650.1, ANU42652.1 -> Mixed, incl. Starch and sucrose metabolism, and Amino acid permease
ANU39958.1, ANU39959.1, ANU40324.1, glgA, ANU40326.1, glgC, glgB, ANU40929.1, ANU40934.1, ANU41017.1, ANU41018.1, ANU42127.1 -> Starch and sucrose metabolism, and Glycosyl transferases group 1
ANU39958.1, ANU39959.1, ANU40934.1, ANU41017.1, ANU41018.1, ANU42127.1 -> O-Antigen nucleotide sugar biosynthesis, and Glycosyl transferases group 1
ANU40324.1, glgA, ANU40326.1, glgC, glgB -> Glycogen metabolic process
ANU42242.1, ANU42346.1, ANU42369.1, ANU42649.1, ANU42650.1, ANU42652.1 -> Mixed, incl. Amino acid permease, and Glycosyl hydrolase, family 13, catalytic domain
ANU39621.1, ANU39655.1, ANU39656.1, ANU39657.1, ANU39658.1, ANU39659.1, ANU39660.1, ANU39661.1, ANU40347.1, ANU42920.1, ANU40348.1, ANU40349.1, ANU40350.1, ANU40351.1, ANU40352.1, ANU40353.1, ANU40354.1, rbsK, glpK, ANU42031.1, ANU42032.2, ANU42033.2, ANU42034.2, ANU42035.1, ANU43005.1, ANU42039.1, ANU42040.1, ANU43006.2, ANU42052.2, ANU42053.2, ANU42054.1, ANU42055.1, ANU42307.1, ANU42447.2, ANU42448.1, ANU42449.1, ANU42450.1, ANU42451.1, ANU42452.1, ANU42453.1, ANU42454.1, ANU43040.1, ANU42810.1, ANU42811.1, ANU42816.1, ANU42817.1, ANU42818.1, ANU42819.1, ANU42820.1, ANU42822.1, ANU42823.1, ANU42824.1, ANU42825.1, ANU42826.1, ARE59860.1 -> Mixed, incl. Carbohydrate transport, and Branched-chain amino acid transport system / permease component
ANU39655.1, ANU39656.1, ANU39657.1, ANU39658.1, ANU39659.1, ANU39660.1, ANU39661.1, ANU40348.1, ANU40349.1, ANU40350.1, ANU40352.1, ANU40354.1, rbsK, ANU42034.2, ANU42035.1, ANU42052.2, ANU42053.2, ANU42054.1, ANU42055.1, ANU42307.1, ANU42447.2, ANU42448.1, ANU42449.1, ANU42450.1, ANU42451.1, ANU42452.1, ANU42453.1, ANU42454.1, ANU43040.1, ANU42810.1, ANU42811.1, ANU42816.1, ANU42817.1, ANU42822.1, ANU42823.1, ANU42824.1, ANU42825.1, ANU42826.1 -> Mixed, incl. Carbohydrate transport, and Branched-chain amino acid transport system / permease component
ANU39659.1, ANU39660.1, ANU39661.1, ANU40348.1, ANU40349.1, ANU40350.1, ANU40352.1, rbsK, ANU42034.2, ANU42052.2, ANU42053.2, ANU42054.1, ANU42055.1, ANU42447.2, ANU42448.1, ANU42449.1, ANU42450.1, ANU42451.1, ANU42452.1, ANU42453.1, ANU42454.1, ANU42822.1, ANU42823.1, ANU42824.1, ANU42825.1 -> Carbohydrate transport, and Branched-chain amino acid transport system / permease component
ANU39659.1, ANU39660.1, ANU39661.1, ANU40348.1, ANU40349.1, ANU40350.1, ANU40352.1, rbsK, ANU42052.2, ANU42053.2, ANU42054.1, ANU42055.1, ANU42451.1, ANU42453.1, ANU42822.1, ANU42823.1, ANU42824.1, ANU42825.1 -> Carbohydrate transport, and Branched-chain amino acid transport system / permease component
ANU39659.1, ANU39660.1, ANU39661.1, ANU40348.1, ANU40349.1, ANU40350.1, ANU40352.1, rbsK, ANU42451.1, ANU42453.1 -> Mixed, incl. Periplasmic binding protein, and Carbohydrate transmembrane transport
ANU40348.1, ANU40349.1, ANU40350.1, ANU42451.1, ANU42453.1 -> Periplasmic binding protein, and ABC transporter, permease
ANU42447.2, ANU42448.1, ANU42449.1, ANU42450.1, ANU42452.1 -> Mixed, incl. PAS fold-4, and Cobalt ion binding
ANU39655.1, ANU39656.1, ANU39657.1, ANU39658.1, ANU40354.1, ANU42035.1, ANU42307.1, ANU43040.1, ANU42810.1, ANU42811.1, ANU42816.1, ANU42817.1, ANU42826.1 -> Inositol catabolic process, and Xylose isomerase-like, TIM barrel domain
ANU39655.1, ANU39656.1, ANU39657.1, ANU39658.1, ANU40354.1, ANU42035.1, ANU42307.1 -> Inositol catabolic process, and Xylose isomerase-like, TIM barrel domain
ANU43040.1, ANU42810.1, ANU42811.1, ANU42816.1, ANU42817.1 -> Mixed, incl. Phosphotriesterase, and UbiC transcription regulator-associated
ANU39621.1, glpK, ANU42031.1, ANU42032.2, ANU42033.2, ANU43005.1, ANU42039.1, ANU42040.1, ANU43006.2, ANU42818.1, ANU42819.1, ANU42820.1, ARE59860.1 -> Mixed, incl. Glycerolipid metabolism, and Butyrate kinase activity
ANU42031.1, ANU42033.2, ANU43005.1, ANU42039.1, ANU42040.1, ANU43006.2, ARE59860.1 -> Mixed, incl. Butyrate kinase activity, and Phosphate acetyl/butaryl transferase
ANU39621.1, glpK, ANU42032.2, ANU42818.1, ANU42819.1, ANU42820.1 -> Mixed, incl. Glycerol dehydrogenase, and Carbohydrate kinase, FGGY
ANU39654.1, ANU39663.1, uxuA, ANU40624.1, ANU40827.1, ANU41451.1, ANU43008.1, ANU42407.1, uxuA-2, uxuA-3, ANU42428.1, ANU42431.1, ANU42432.2, ANU42433.1, ANU42434.1, uxaC, ANU42436.2, ANU42437.1, ANU42438.1 -> Pentose and glucuronate interconversions, and GntR, C-terminal
uxuA, ANU40827.1, ANU43008.1, ANU42407.1, uxuA-2, uxuA-3, ANU42428.1, uxaC, ANU42437.1, ANU42438.1 -> Uronic acid metabolic process, and Hexitol metabolic process
uxuA, uxuA-2, uxuA-3, ANU42428.1, uxaC -> Glucuronate catabolic process
ANU39654.1, ANU39663.1, ANU40624.1, ANU41451.1, ANU42436.2 -> GntR, C-terminal, and Bacterial transcriptional regulator
A4U99_01435, ANU39798.1, ANU40388.2, ANU40715.1, ANU40716.2, ANU40728.1, ANU41003.1, ANU41004.1, ANU41005.1, ANU41006.1, ANU41007.1, ANU41008.1, ANU41009.1, ANU41010.1, ANU41011.1, ANU41014.1, ANU41627.1, ANU42986.2, ANU41628.1, ANU41629.1, ANU41630.1, ANU41631.1, ANU41632.1, ANU41633.1, ANU41634.1, ANU41635.1, ANU41636.1, A4U99_12050, ANU41748.2, ANU41749.1, ANU41751.1, ANU41753.1, ANU41754.1, ANU41755.1, ANU41756.1, ANU43011.1, ANU42253.1, ANU42662.1, ANU42663.1, ANU42664.1, ANU42665.1, ANU42666.1, ANU42667.1, ANU42668.1 -> Mixed, incl. Hydrolase activity, hydrolyzing O-glycosyl compounds, and Carbohydrate transport
ANU40715.1, ANU40716.2, ANU41003.1, ANU41004.1, ANU41005.1, ANU41006.1, ANU41007.1, ANU41008.1, ANU41009.1, ANU41010.1, ANU41011.1, ANU41014.1, ANU41627.1, ANU42986.2, ANU41628.1, ANU41629.1, ANU41630.1, ANU41631.1, ANU41632.1, ANU41633.1, ANU41634.1, ANU41635.1, ANU41636.1, ANU42662.1, ANU42663.1, ANU42664.1, ANU42665.1, ANU42666.1, ANU42667.1, ANU42668.1 -> Mixed, incl. Galactose mutarotase-like domain superfamily, and Carbohydrate transport
ANU41008.1, ANU41009.1, ANU41010.1, ANU41014.1, ANU41627.1, ANU42986.2, ANU41628.1, ANU41629.1, ANU41630.1, ANU41631.1, ANU41632.1, ANU41633.1, ANU41634.1, ANU41635.1, ANU41636.1, ANU42665.1, ANU42666.1, ANU42667.1, ANU42668.1 -> Mixed, incl. Galactose mutarotase-like domain superfamily, and ABC-type maltose transporter activity
ANU41628.1, ANU41631.1, ANU41632.1, ANU41633.1, ANU42665.1, ANU42666.1, ANU42667.1, ANU42668.1 -> Mixed, incl. ABC-type maltose transporter activity, and Bacterial extracellular solute-binding protein
ANU41629.1, ANU41630.1, ANU41634.1, ANU41635.1, ANU41636.1 -> Six-hairpin glycosidase superfamily, and LacI-type HTH domain
ANU41003.1, ANU41004.1, ANU41005.1, ANU41006.1, ANU41007.1, ANU41011.1 -> Mixed, incl. RpiR-like, SIS domain, and SGNH hydrolase superfamily
A4U99_01435, ANU39798.1, ANU40388.2, ANU40728.1, A4U99_12050, ANU41748.2, ANU41749.1, ANU41751.1, ANU41753.1, ANU41754.1, ANU41755.1, ANU41756.1, ANU43011.1, ANU42253.1 -> Mixed, incl. Sphingolipid metabolism, and DNA integration
ANU40728.1, ANU41753.1, ANU41754.1, ANU41755.1, ANU41756.1 -> Sphingolipid metabolism, and Sialidase superfamily
A4U99_01435, ANU39798.1, A4U99_12050, ANU41748.2, ANU41749.1 -> DNA integration
rpoA, nusG, rpoB, rpoC, nusA -> RNA polymerase, and Transcription termination
ANU41130.1, ANU41131.1, ANU41133.1, ANU41134.1, ANU41135.1, coaE, ANU41137.1, ANU41138.1, ANU41139.1, ANU41140.1, ANU41141.1, ARE59838.1 -> Mostly uncharacterized, incl. Peptidase M18, and Sporulation initiation factor Spo0A, C-terminal
ANU41130.1, ANU41131.1, ANU41133.1, ANU41134.1, ANU41135.1, coaE, ANU41137.1 -> Mixed, incl. Peptidase M18, and ABC-transporter extension domain
ANU41138.1, ANU41139.1, ANU41140.1, ANU41141.1, ARE59838.1 -> Mixed, incl. Sporulation initiation factor Spo0A, C-terminal, and Domain of unknown function (DUF4179)
ANU41122.1, ANU41123.1, tsaD, ANU41644.1, ANU41645.1, ANU41646.1, ANU41647.1, ANU41649.1, ANU41650.1, ANU41651.1, ANU41654.1, ANU42086.1 -> Mixed, incl. tRNA threonylcarbamoyladenosine modification, and Zinc-ribbon domain
